MapMan bin: Redox homeostasis > thiol-based redox regulation > peroxiredoxin activities > typical 2-Cys peroxiredoxin (2-CysPrx)
Species: Glycine max
Database: MapMan bin assignment (MapMan store resource 533)
Identifier: 10.4.2.1
Parent bin: Redox homeostasis > thiol-based redox regulation > peroxiredoxin activities

Genes assigned to this bin (4):
- glyma.03g200600
- LOC100817464 (2-Cys peroxiredoxin BAS1, chloroplastic)
- LOC100786990 (2-cys peroxiredoxin)
- glyma.19g198200
